Amino sugar and nucleotide sugar metabolism - Paenibacillus lutimineralis
KEGG pathway plut00520
Organism: Paenibacillus lutimineralis (Prokaryotes > Bacteria > Bacilli > Paenibacillus)
Genes are placed on KEGG's reference pathway by orthology. The organism may not use every step.
Class: Metabolism > Glycan biosynthesis and metabolism

UDP-MurNAc biosynthesis, Fru-6P => UDP-MurNAc (module M00995, complete in this genome):
1. D-Fructose 6-phosphate => D-Glucosamine 6-phosphate. L-Glutamine + D-Fructose 6-phosphate <=> L-Glutamate + D-Glucosamine 6-phosphate (R00768, EC 2.6.1.16). Catalysed by glutamine---fructose-6-phosphate transaminase (isomerizing): EI981_02370, EI981_07440, glmS (EI981_24950).
2. D-Glucosamine 6-phosphate <=> alpha-D-Glucosamine 1-phosphate. alpha-D-Glucosamine 1-phosphate <=> D-Glucosamine 6-phosphate (R02060, EC 5.4.2.10). Catalysed by phosphoglucosamine mutase: EI981_24955.
3. alpha-D-Glucosamine 1-phosphate => N-Acetyl-alpha-D-glucosamine 1-phosphate. Acetyl-CoA + alpha-D-Glucosamine 1-phosphate <=> CoA + N-Acetyl-alpha-D-glucosamine 1-phosphate (R05332, EC 2.3.1.157). Catalysed by bifunctional UDP-N-acetylglucosamine pyrophosphorylase / glucosamine-1-phosphate N-acetyltransferase: glmU (EI981_00190), EI981_14185.
4. N-Acetyl-alpha-D-glucosamine 1-phosphate => UDP-N-acetyl-alpha-D-glucosamine. UTP + N-Acetyl-alpha-D-glucosamine 1-phosphate <=> Diphosphate + UDP-N-acetyl-alpha-D-glucosamine (R00416, EC 2.7.7.23). Catalysed by bifunctional UDP-N-acetylglucosamine pyrophosphorylase / glucosamine-1-phosphate N-acetyltransferase: glmU, EI981_14185.
5. UDP-N-acetyl-alpha-D-glucosamine => UDP-N-acetyl-3-(1-carboxyvinyl)-D-glucosamine. Phosphoenolpyruvate + UDP-N-acetyl-alpha-D-glucosamine <=> UDP-N-acetyl-3-(1-carboxyvinyl)-D-glucosamine + Orthophosphate (R00660, EC 2.5.1.7). Catalysed by UDP-N-acetylglucosamine 1-carboxyvinyltransferase: EI981_00590, murA (EI981_08620), murA (EI981_26565).
6. UDP-N-acetyl-3-(1-carboxyvinyl)-D-glucosamine => UDP-N-acetylmuramate. UDP-N-acetylmuramate + NAD+ <=> UDP-N-acetyl-3-(1-carboxyvinyl)-D-glucosamine + NADH + H+ (R03191, EC 1.3.1.98). Catalysed by UDP-N-acetylmuramate dehydrogenase: murB (EI981_08615), EI981_15390. Alternatively: UDP-N-acetylmuramate + NADP+ <=> UDP-N-acetyl-3-(1-carboxyvinyl)-D-glucosamine + NADPH + H+ (R03192, EC 1.3.1.98). Catalysed by UDP-N-acetylmuramate dehydrogenase: murB, EI981_15390.

UDP-Glc biosynthesis, Glc => UDP-Glc (module M00549, complete in this genome):
1. alpha-D-Glucose => alpha-D-Glucose 6-phosphate. ATP + alpha-D-Glucose <=> ADP + alpha-D-Glucose 6-phosphate (R01786, EC 2.7.1.2). Catalysed by glucokinase: EI981_00930, EI981_02380, EI981_08860, EI981_23330.
2. alpha-D-Glucose 6-phosphate <=> D-Glucose 1-phosphate. D-Glucose 1-phosphate <=> alpha-D-Glucose 6-phosphate (R00959, EC 5.4.2.2). Catalysed by phosphoglucomutase: EI981_26420.
3. D-Glucose 1-phosphate <=> UDP-glucose. UTP + D-Glucose 1-phosphate <=> Diphosphate + UDP-glucose (R00289, EC 2.7.7.9). Catalysed by UTP--glucose-1-phosphate uridylyltransferase: galU (EI981_04390), galU (EI981_14775), galU (EI981_25900).

UDP-Gal biosynthesis, Gal => UDP-Gal (module M00554, complete in this genome):
1. alpha-D-Galactose => alpha-D-Galactose 1-phosphate. ATP + alpha-D-Galactose <=> ADP + alpha-D-Galactose 1-phosphate (R01092, EC 2.7.1.6). Catalysed by galactokinase: EI981_22340.
2. alpha-D-Galactose 1-phosphate <=> UDP-alpha-D-galactose. UDP-glucose + alpha-D-Galactose 1-phosphate <=> D-Glucose 1-phosphate + UDP-alpha-D-galactose (R00955, EC 2.7.7.12). Catalysed by UDPglucose--hexose-1-phosphate uridylyltransferase: EI981_22330.

UDP-Xyl/L-Ara biosynthesis, UDP-Glc => UDP-Xyl => UDP-L-Ala (module M00997, partly present):
1. UDP-glucose => UDP-glucuronate. UDP-glucose + H2O + 2 NAD+ <=> UDP-glucuronate + 2 NADH + 2 H+ (R00286, EC 1.1.1.22). Catalysed by UDPglucose 6-dehydrogenase: EI981_14765.
2. UDP-glucuronate => UDP-D-xylose. UDP-glucuronate <=> UDP-D-xylose + CO2 (R01384, EC 4.1.1.35). Catalysed by UDP-glucuronate decarboxylase: EI981_14770.
3. UDP-D-xylose <=> UDP-L-arabinose. Reaction R01473. No gene is listed for this step.

GDP-Man biosynthesis, Fru-6P => GDP-Man (module M01000, partly present):
1. D-Fructose 6-phosphate <=> D-Mannose 6-phosphate. D-Mannose 6-phosphate <=> D-Fructose 6-phosphate (R00772, EC 5.3.1.8). Catalysed by mannose-6-phosphate isomerase: manA (EI981_08855).
2. D-Mannose 6-phosphate <=> D-Mannose 1-phosphate. Reaction R01818. No gene is listed for this step.
3. D-Mannose 1-phosphate <=> GDP-mannose. GTP + D-Mannose 1-phosphate <=> Diphosphate + GDP-mannose (R00885, EC 2.7.7.13). Catalysed by mannose-1-phosphate guanylyltransferase: EI981_25885.

Further reactions:
- 1,6-Anhydro-N-acetyl-beta-muramate => N-Acetylmuramic acid 6-phosphate. ATP + 1,6-Anhydro-N-acetyl-beta-muramate + H2O <=> ADP + N-Acetylmuramic acid 6-phosphate (R12755, EC 2.7.1.170). Catalysed by anhydro-N-acetylmuramic acid kinase: EI981_26040.
- UDP-glucose <=> UDP-alpha-D-galactose (R00291, EC 5.1.3.2). Catalysed by UDP-glucose 4-epimerase: EI981_02665, galE (EI981_22335).
- D-Glucosamine 6-phosphate => D-Fructose 6-phosphate. D-Glucosamine 6-phosphate + H2O <=> D-Fructose 6-phosphate + Ammonia (R00765, EC 3.5.99.6). Catalysed by glucosamine-6-phosphate deaminase: EI981_20810, nagB (EI981_23435).
- UDP-N-acetyl-alpha-D-glucosamine <=> UDP-N-acetyl-D-mannosamine (R00420, EC 5.1.3.14). Catalysed by UDP-N-acetylglucosamine 2-epimerase (non-hydrolysing): EI981_26630.
- Chitin => N-Acetyl-D-glucosamine. Chitin + H2O <=> N-Acetyl-D-glucosamine + Chitin (R01206, EC 3.2.1.14). Catalysed by chitinase: EI981_12280, EI981_15110, EI981_19385, EI981_22215, EI981_23360, EI981_24695.
- N-Acetyl-D-mannosamine 6-phosphate <=> N-Acetyl-D-glucosamine 6-phosphate. N-Acetyl-D-glucosamine 6-phosphate <=> N-Acetyl-D-mannosamine 6-phosphate (R02087, EC 5.1.3.9). Catalysed by N-acylglucosamine-6-phosphate 2-epimerase: EI981_23335.
- N-Acetyl-D-glucosamine 6-phosphate => D-Glucosamine 6-phosphate. N-Acetyl-D-glucosamine 6-phosphate + H2O <=> D-Glucosamine 6-phosphate + Acetate (R02059, EC 3.5.1.25). Catalysed by N-acetylglucosamine-6-phosphate deacetylase: nagA (EI981_02375), nagA (EI981_12860), nagA (EI981_23440).
- N-Acetyl-D-glucosamine => N-Acetyl-D-glucosamine 6-phosphate. Protein N(pi)-phospho-L-histidine + N-Acetyl-D-glucosamine <=> Protein histidine + N-Acetyl-D-glucosamine 6-phosphate (R05199, EC 2.7.1.193). Catalysed by sugar PTS system EIIA component: EI981_17030; N-acetylglucosamine PTS system EIICBA or EIICB component: EI981_17025.
- Chitosan => D-Glucosaminide. Chitosan + H2O <=> D-Glucosaminide + Chitosan (R02833, EC 3.2.1.132). Catalysed by chitosanase: EI981_05310.
- Chitin => Chitobiose. Chitin + H2O <=> Chitobiose + Chitin (R02334, EC 3.2.1.14). Catalysed by chitinase: EI981_12280, EI981_15110, EI981_19385, EI981_22215, EI981_23360, EI981_24695.
- Chitobiose => N-Acetyl-D-glucosamine. Chitobiose + H2O <=> 2 N-Acetyl-D-glucosamine (R00022, EC 3.2.1.52). Catalysed by beta-N-acetylhexosaminidase: EI981_09710, EI981_14205, EI981_23615; hexosaminidase: EI981_02605, EI981_18290.
- N-Acetylmuramic acid 6-phosphate <=> N-Acetyl-D-glucosamine 6-phosphate. (R)-Lactate + N-Acetyl-D-glucosamine 6-phosphate <=> N-Acetylmuramic acid 6-phosphate + H2O (R08555, EC 4.2.1.126). Catalysed by N-acetylmuramic acid 6-phosphate etherase: murQ (EI981_26060).
- N-Acetylmuramate => N-Acetylmuramic acid 6-phosphate. N-Acetylmuramate + Protein N(pi)-phospho-L-histidine <=> N-Acetylmuramic acid 6-phosphate + Protein histidine (R08559, EC 2.7.1.192). Catalysed by sugar PTS system EIIA component: EI981_17030.
- alpha-D-Glucose 6-phosphate <=> beta-D-Fructose 6-phosphate (R02740, EC 5.3.1.9). Catalysed by glucose-6-phosphate isomerase: EI981_21680.
- alpha-D-Glucose 6-phosphate <=> D-Fructose 6-phosphate (R13199, EC 5.3.1.9). Catalysed by glucose-6-phosphate isomerase: EI981_21680.
- D-Glucose 1-phosphate <=> ADP-glucose. ATP + D-Glucose 1-phosphate <=> Diphosphate + ADP-glucose (R00948, EC 2.7.7.27). Catalysed by glucose-1-phosphate adenylyltransferase: EI981_11555.
- D-Glucose 1-phosphate <=> CDP-glucose. CTP + D-Glucose 1-phosphate <=> Diphosphate + CDP-glucose (R00956, EC 2.7.7.33). Catalysed by glucose-1-phosphate cytidylyltransferase: rfbF (EI981_25820).
- D-Glucose 1-phosphate => dTDP-glucose. dTTP + D-Glucose 1-phosphate <=> Diphosphate + dTDP-glucose (R02328, EC 2.7.7.24). Catalysed by glucose-1-phosphate thymidylyltransferase: EI981_23500, EI981_25800.
- 1,4-beta-D-Xylan => D-Xylose. D-Xylose + 1,4-beta-D-Xylan <=> 1,4-beta-D-Xylan + H2O (R01433, EC 3.2.1.37). Catalysed by xylan 1,4-beta-xylosidase: EI981_04290, EI981_07520; xylan 1,4-beta-xylosidase: EI981_05855.
- Arabinan => L-Arabinose. Arabinan + H2O <=> Arabinan + L-Arabinose (R01762, EC 3.2.1.55). Catalysed by alpha-L-arabinofuranosidase: EI981_07920.
- D-Fructose => D-Fructose 6-phosphate. ATP + D-Fructose <=> ADP + D-Fructose 6-phosphate (R00760, EC 2.7.1.4). Catalysed by fructokinase: EI981_18625.
- D-Glucose => alpha-D-Glucose 6-phosphate. Protein N(pi)-phospho-L-histidine + D-Glucose <=> Protein histidine + alpha-D-Glucose 6-phosphate (R02738, EC 2.7.1.199). Catalysed by sugar PTS system EIIA component: EI981_17030; glucose PTS system EIICBA or EIICB component: EI981_15995.

Compounds on the reference map, across all species:
UDP-glucose; D-Glucose; UDP-N-acetyl-alpha-D-glucosamine; UDP-alpha-D-galactose; D-Fructose 6-phosphate; D-Fructose; GDP-mannose; D-Glucose 1-phosphate; N-Acetyl-D-glucosamine; D-Mannose; UDP-glucuronate; D-Xylose; UDP-D-xylose; D-Glucuronate; UDP-N-acetyl-D-galactosamine; D-Arabinose; L-Arabinose; alpha-D-Glucose; D-Mannose 6-phosphate; GDP-L-fucose; D-Glucosamine; D-Galacturonate; D-Glucosamine 6-phosphate; N-Acetyl-D-glucosamine 6-phosphate; GDP-glucose; alpha-D-Galactose 1-phosphate; Chitin; ADP-glucose; CDP-glucose; UDP-D-galacturonate; D-Mannose 1-phosphate; N-Acetyl-D-mannosamine; alpha-D-Glucose 6-phosphate; Pectin; Chitosan; dTDP-glucose; UDP-L-arabinose; GDP-D-mannuronate; alpha-D-Galactose; L-Fucose; UDP-N-acetylmuramate; N-Acetyl-D-galactosamine; UDP-N-acetyl-D-mannosamine; UDP-apiose; Chitobiose; D-Galactosamine; GDP-L-galactose; 1,4-beta-D-Xylan; Arabinan; N-Acetylmuramate; L-Fucose 1-phosphate; UDP-alpha-D-galactofuranose; alpha-D-Xylose 1-phosphate; beta-L-Arabinose 1-phosphate; 1-Phospho-alpha-D-galacturonate; N-Acetyl-D-mannosamine 6-phosphate; N-Acetyl-alpha-D-glucosamine 1-phosphate; UDP-N-acetyl-3-(1-carboxyvinyl)-D-glucosamine; D-Glucuronate 1-phosphate; D-Glucosaminide; alpha-D-Glucosamine 1-phosphate; N-Acetyl-D-galactosamine 6-phosphate; D-Galactosamine 6-phosphate; UDP-6-sulfoquinovose; GDP-L-gulose; alpha-D-Arabinopyranose 1-phosphate; N-Acetylmuramic acid 6-phosphate; GDP-D-arabinopyranose; N-Acetyl-alpha-D-galactosamine 1-phosphate; UDP-L-arabinofuranose; 1,6-Anhydro-N-acetyl-beta-muramate; N-Acetylmuramic acid alpha-1-phosphate; alpha-D-Galactosamine 1-phosphate

Modules complete in this genome:
- UDP-Glc biosynthesis, Glc => UDP-Glc (M00549)
- UDP-Gal biosynthesis, Gal => UDP-Gal (M00554)
- UDP-GlcNAc biosynthesis, prokaryotes, Fru-6P => UDP-GlcNAc (M00909)
- UDP-MurNAc biosynthesis, Fru-6P => UDP-MurNAc (M00995)

Related pathways:
- Glycolysis / Gluconeogenesis; Pentose and glucuronate interconversions; Fructose and mannose metabolism; Galactose metabolism; Ascorbate and aldarate metabolism; Starch and sucrose metabolism; Streptomycin biosynthesis; Polyketide sugar unit biosynthesis; Acarbose and validamycin biosynthesis; Biosynthesis of various nucleotide sugars; Peptidoglycan biosynthesis
